Triacylglycerol biosynthesis in Vineibacter terrae

Class: Glycerolipid metabolism. Proteins placed by automatic annotation (unreviewed entries).

Member: diacylglycerol O-acyltransferase (EC 2.3.1.20). Genes: FHP25_14360 (A0A5C8PMQ2)
  an acyl-CoA + a 1,2-diacyl-sn-glycerol = a triacyl-sn-glycerol + CoA [RHEA:10868]
